MapMan bin: Coenzyme metabolism > FMN/FAD biosynthesis > pyrimidine phosphatase (PyrP)
Species: Quercus lobata
Database: MapMan bin assignment (PLAZA 5.0)
Identifier: 7.10.6
Parent bin: Coenzyme metabolism > FMN/FAD biosynthesis

Genes assigned to this bin (1):
- LOC115971513 (Haloacid dehalogenase-like hydrolase (HAD) superfamily protein)
